Galactose metabolism - Streptomyces parvus
KEGG pathway spaz00052
Organism: Streptomyces parvus (Prokaryotes > Bacteria > Actinomycetota > Streptomyces)
Genes are placed on KEGG's reference pathway by orthology. The organism may not use every step.
Only part of this genome's gene assignments is listed here.
Class: Metabolism > Carbohydrate metabolism

Galactose degradation, Leloir pathway, galactose => alpha-D-glucose-1P (module M00632, complete in this genome)
(1) D-Galactose <=> alpha-D-Galactose (R10619, EC 5.1.3.3). Catalysed by aldose 1-epimerase: ABXI76_17135.
(2) alpha-D-Galactose => alpha-D-Galactose 1-phosphate. ATP + alpha-D-Galactose <=> ADP + alpha-D-Galactose 1-phosphate (R01092, EC 2.7.1.6). Catalysed by galactokinase: galK (ABXI76_22535).
(3) alpha-D-Galactose 1-phosphate + UDP-glucose <=> UDP-alpha-D-galactose + D-Glucose 1-phosphate. UDP-glucose + alpha-D-Galactose 1-phosphate <=> D-Glucose 1-phosphate + UDP-alpha-D-galactose (R00955, EC 2.7.7.12). Catalysed by UDPglucose--hexose-1-phosphate uridylyltransferase: galT (ABXI76_22525).
(4) UDP-alpha-D-galactose <=> UDP-glucose. Reaction R00291.

Further reactions
D-Galactose <=> D-Tagatose (R13545, EC 5.3.1.4). Catalysed by L-arabinose isomerase: araA (ABXI76_33620).
D-Glucose 1-phosphate <=> UDP-glucose. UTP + D-Glucose 1-phosphate <=> Diphosphate + UDP-glucose (R00289, EC 2.7.7.9). Catalysed by UTP--glucose-1-phosphate uridylyltransferase: galU (ABXI76_22070).
D-Glucose 1-phosphate <=> alpha-D-Glucose 6-phosphate (R00959, EC 5.4.2.2). Catalysed by phosphoglucomutase: pgm (ABXI76_35370).

Modules complete in this genome
Galactose degradation, Leloir pathway, galactose => alpha-D-glucose-1P (M00632)
UDP-Gal biosynthesis, Gal => UDP-Gal (M00554)
